Organism: Cicer arietinum ICC4958
Source: Carietinum_icc4958Cyc enzyme list, placed on PMN pathways by enzyme name (computationally predicted pathway/genome database)

Reactions in order:
1. ATP + β-D-fructofuranose 6-phosphate => H+ + ADP + β-D-fructofuranose 1,6-bisphosphate (EC 2.7.1.11)
   enzyme: 6-phosphofructokinase, encoded by Ca_23249, Ca_00229, Ca_15012, Ca_26045, Ca_07964, Ca_07978, Ca_07979, Ca_15657, Ca_09966, Ca_29588, Ca_21848, Ca_22978
2. β-D-fructofuranose 6-phosphate + diphosphate => H+ + phosphate + β-D-fructofuranose 1,6-bisphosphate (EC 2.7.1.90)
   enzyme: diphosphate:fructose-6-phosphate 1-phosphotransferase, encoded by Ca_02254, Ca_28574, Ca_10962, Ca_22004
3. β-D-fructofuranose 1,6-bisphosphate <=> glycerone phosphate + D-glyceraldehyde 3-phosphate (EC 4.1.2.13)
   enzyme: fructose-bisphosphate aldolase, encoded by Ca_23622, Ca_23728, Ca_07829, Ca_03156, Ca_10620, Ca_18089, Ca_11335, Ca_18828, Ca_18829
   follows step 1
4. glycerone phosphate <=> D-glyceraldehyde 3-phosphate (EC 5.3.1.1)
   enzyme: triose-phosphate isomerase, encoded by Ca_00457, Ca_00655, Ca_27131, Ca_02905, Ca_30181
5. D-glyceraldehyde 3-phosphate + phosphate + NAD+ <=> H+ + 3-phospho-D-glyceroyl phosphate + NADH (EC 1.2.1.12)
   enzyme: glyceraldehyde-3-phosphate dehydrogenase, encoded by Ca_13506, Ca_13734, Ca_06798, Ca_14508, Ca_01087, Ca_04728, Ca_18113
   follows step 3
6. 3-phospho-D-glyceroyl phosphate + ADP <=> 3-phospho-D-glycerate + ATP (EC 2.7.2.3)
   enzyme: phosphoglycerate kinase, encoded by Ca_23714, Ca_20039, Ca_01166, Ca_01167, Ca_29382, Ca_29747, Ca_04691, Ca_05157
7. D-glyceraldehyde 3-phosphate + NADP+ + H2O => 2 H+ + 3-phospho-D-glycerate + NADPH (EC 1.2.1.9)
   enzyme: NADP-dependent glyceraldehyde-3-phosphate dehydrogenase, encoded by Ca_21825
   follows step 4
8. 3-phospho-D-glycerate <=> 2-phospho-D-glycerate (EC 5.4.2.12)
   enzyme: 2,3-bisphosphoglycerate-independent phosphoglycerate mutase, encoded by Ca_05768, Ca_06302
   follows step 6
9. 2-phospho-D-glycerate <=> phosphoenolpyruvate + H2O (EC 4.2.1.11)
   enzyme: enolase, encoded by Ca_24284, Ca_07823, Ca_03164, Ca_22388
10. H+ + phosphoenolpyruvate + ADP => pyruvate + ATP (EC 2.7.1.40)
   enzyme: pyruvate kinase, encoded by Ca_24673, Ca_07815, Ca_07909, Ca_08651, Ca_16945, Ca_16946, Ca_09539, Ca_10138, Ca_10546, Ca_11051, Ca_04989, Ca_11766, Ca_22696

Genes (65): Ca_23249, Ca_00229, Ca_15012, Ca_26045, Ca_07964, Ca_07978, Ca_07979, Ca_15657, Ca_09966, Ca_29588, Ca_21848, Ca_22978, Ca_02254, Ca_28574, Ca_10962, Ca_22004, Ca_23622, Ca_23728, Ca_07829, Ca_03156, Ca_10620, Ca_18089, Ca_11335, Ca_18828, Ca_18829, Ca_00457, Ca_00655, Ca_27131, Ca_02905, Ca_30181, Ca_13506, Ca_13734, Ca_06798, Ca_14508, Ca_01087, Ca_04728, Ca_18113, Ca_23714, Ca_20039, Ca_01166, Ca_01167, Ca_29382, Ca_29747, Ca_04691, Ca_05157, Ca_21825, Ca_05768, Ca_06302, Ca_24284, Ca_07823, Ca_03164, Ca_22388, Ca_24673, Ca_07815, Ca_07909, Ca_08651, Ca_16945, Ca_16946, Ca_09539, Ca_10138, Ca_10546, Ca_11051, Ca_04989, Ca_11766, Ca_22696

Pathway name: glycolysis IV (plant cytosol)

Identifier: PWY-1042
Synonyms: glycolysis 4
Pathway class: Glycolysis
Part of: superpathway of cytosolic glycolysis (plants), pyruvate dehydrogenase and TCA cycle
Linked pathways: β-D-fructofuranose 6-phosphate -> sucrose degradation III (sucrose invertase)
Evidence in the reference record: computational

Summary (from the reference record of this pathway):
General Background Glycolysis, which was first studied as a pathway for the utilization of glucose, is one of the components of central metabolism, the other two being the pentose phosphate pathway and the TCA cycle II (plants and fungi). As such, its functioning is essential under all conditions of growth because it produces six (β-D-glucose 6-phosphate, β-D-fructofuranose 6-phosphate, glycerone phosphate, 3-phospho-D-glycerate, phosphoenolpyruvate, and pyruvate) of the 13 precursor metabolites that are the starting materials for the biosynthesis of building blocks for macromolecules and other needed small molecules. Glycolysis can be found, if at least in part, in all organisms. Glycolysis has evolved as a catabolic anaerobic pathway that fulfills two essential functions: i) it oxidizes hexoses to generate ATP, reductants and pyruvate, and ii) it is an amphibolic pathway (pathway that involves both catabolism and anabolism) because it can reversibly produce hexoses from various low-molecular weight molecules. Because various degradation pathways feed into glycolysis at many different points, glycolysis or portions of it run in the forward or reverse direction, depending on the carbon source being utilized, in order to satisfy the cell's need for precursor metabolites. This switching of direction is possible because all but two of the enzymatic reactions comprising glycolysis are reversible, and the conversions catalyzed by the two exceptions are rendered functionally reversible by other enzymes (fructose-1,6-bisphosphatase I and phosphoenolpyruvate synthetase) that catalyze different irreversible reactions flowing in the opposite direction. About This Pathway In plants, glycolysis is the predominant pathway fueling respiration (see TCA cycle I (prokaryotic)) because, unlike animal mitochondria, plant mitochondria rarely respire fatty acids. In plants, this pathway occurs in two different subcellular locations: the cytosol and plastids, which are the sites of sucrose degradation III (sucrose invertase) and starch degradation I, respectively. Whereas the plastidic glycolysis pathway (see glycolysis I (from glucose 6-phosphate)) is identical to the conventional microbial glycolysis, the cytosolic pathway (i.e. this pathway) is slightly modified. These pathways can interact with one another though the action of highly selective transporters present in the inner plastid envelope. In chloroplasts in the dark, as well as in plastids of non-photosynthetic tissues, the primary function of glycolysis I (from glucose 6-phosphate) is the degradation of starch to generate carbon skeletons, reductants and ATP for anabolic pathways such as that of fatty acid biosynthesis initiation I via pyruvate decarboxylation to acetyl CoA. In the cytosol, the same products are generated from the degradation of sucrose. In the cytosol, there are two alternative reactions to the plastidic pathway: EC 2.7.1.90 and EC 1.2.1.9. The former represents an alternative to EC 2.7.1.11; this reaction utilizes diphosphate rather than ATP to convert β-D-fructofuranose 6-phosphate to β-D-fructofuranose 1,6-bisphosphate. The plant cytosol lacks soluble inorganic alkaline pyrophosphatases (PPiases) and, consequently, contains higher concentrations of diphosphate (up to 0.3 mM ). It has been proposed that the utilization of pyrophosphate rather than that of ATP in glycolysis is favored under nutritional Pi deprivation or oxygen deficiency [PMID 15012287]. The latter reaction, EC 1.2.1.9, provides a bypass between D-glyceraldehyde 3-phosphate and 3-phospho-D-glycerate, which allows for their conversion without phosphorylation by a non-phosphorylating glyceraldehyde 3-P dehydrogenase [PMID 15012287, 16927206]. This reaction produces NADPH but not ATP.
